L-homocysteine biosynthesis in Dinoponera quadriceps

Class: Amino-acid biosynthesis. Proteins placed by automatic annotation (unreviewed entries).

Sub-pathway: L-homocysteine from S-adenosyl-L-homocysteine
Step 1 of 1: adenosylhomocysteinase (EC 3.13.2.1). Genes: LOC106746889 (A0A6P3XNG0), LOC106747654 (A0A6P3XR72)
  S-adenosyl-L-homocysteine + H2O = L-homocysteine + adenosine [RHEA:21708]
